UDP-N-acetyl-alpha-D-glucosamine biosynthesis in Claviceps purpurea 20.1

Class: Nucleotide-sugar biosynthesis. Proteins placed by automatic annotation (unreviewed entries).

Sub-pathway: N-acetyl-alpha-D-glucosamine 1-phosphate from alpha-D-glucosamine 6-phosphate (route I)
Step 1 of 2: glucosamine-phosphate N-acetyltransferase (EC 2.3.1.4). Genes: CPUR_00300 (M1VXZ4), CPUR_08556 (M1VZ51), CPUR_06893 (M1W3R9)
  D-glucosamine 6-phosphate + acetyl-CoA = N-acetyl-D-glucosamine 6-phosphate + CoA + H(+) [RHEA:10292]
Step 2 of 2: phosphoacetylglucosamine mutase (EC 5.4.2.3). Genes: CPUR_03295 (M1W7F4)
  N-acetyl-alpha-D-glucosamine 1-phosphate = N-acetyl-D-glucosamine 6-phosphate [RHEA:23804]

Sub-pathway: alpha-D-glucosamine 6-phosphate from D-fructose 6-phosphate
Step 1 of 1: glutamine--fructose-6-phosphate transaminase (isomerizing) (EC 2.6.1.16). Genes: CPUR_03228 (M1WE40)
  D-fructose 6-phosphate + L-glutamine = D-glucosamine 6-phosphate + L-glutamate [RHEA:13237]
